Arginine and proline metabolism in Intestinimonas butyriciproducens SRB 521 5 I
Subsystem of AGORA2 Intestinimonas butyriciproducens SRB 521 5 I, a genome-scale metabolic model of Intestinimonas butyriciproducens SRB 521 5 I, version 2.01. It holds 12 reactions and 15 genes.
Reactions are grouped by the subsystem they have in other AGORA2 strains.

- 5-Deoxyadenosine + H2O => 5-deoxyribose + Adenine in the cytoplasm. 5-deoxyadenosine nuclosidase, no gene assigned.
- N(2)-acetyl-L-ornithine + 2-Oxoglutarate <=> 2-acetamido-5-oxopentanoate + L-glutamate in the cytoplasm. acetylornithine transaminase (EC 2.6.1.11), encoded by Intestinimonas_butyriciproducens_SRB_521_5_I__.RAST.CDS.1315. MetaNetX MNXR30610.
- ATP + L-glutamate => ADP + L-Glutamate 5-phosphate in the cytoplasm. glutamate 5-kinase (EC 2.7.2.11), encoded by Intestinimonas_butyriciproducens_SRB_521_5_I__.RAST.CDS.2810. MetaNetX MNXR32778.
- L-Glutamate 5-phosphate + H+ + NADPH <=> L-Glutamate 5-semialdehyde + NADP+ + phosphate in the cytoplasm. Glutamate-5-semialdehyde dehydrogenase, reversible (EC 1.2.1.41), encoded by Intestinimonas_butyriciproducens_SRB_521_5_I__.RAST.CDS.2811. MetaNetX MNXR2454.
- N(2)-acetyl-L-ornithine + L-glutamate <=> N-acetyl-L-glutamate(2-) + Ornithine in the cytoplasm. ornithine transacetylase (EC 2.3.1.35), encoded by Intestinimonas_butyriciproducens_SRB_521_5_I__.RAST.CDS.1313. MetaNetX MNXR32051.
- N-acetyl-L-glutamate(2-) + ATP => N-acetyl-L-gamma-glutamyl phosphate(3-) + ADP in the cytoplasm. acetylglutamate kinase (EC 2.7.2.8), encoded by Intestinimonas_butyriciproducens_SRB_521_5_I__.RAST.CDS.1314. MetaNetX MNXR382.
- ATP + CO2 + Ammonium => ADP + Carbamoyl phosphate + 2 H+ in the cytoplasm. Carbamate kinase, encoded by Intestinimonas_butyriciproducens_SRB_521_5_I__.RAST.CDS.3322 or Intestinimonas_butyriciproducens_SRB_521_5_I__.RAST.CDS.2842.
- 2-Oxoglutarate + erythro-4-hydroxy-L-glutamate(1-) => 4-hydroxy-2-oxoglutarate(2-) + L-glutamate in the cytoplasm. L-Erythro-4-Hydroxyglutamate:2-Oxoglutarate Aminotransferase (EC 2.6.1.1), encoded by Intestinimonas_butyriciproducens_SRB_521_5_I__.RAST.CDS.1467 or Intestinimonas_butyriciproducens_SRB_521_5_I__.RAST.CDS.2590 or Intestinimonas_butyriciproducens_SRB_521_5_I__.RAST.CDS.2376 or Intestinimonas_butyriciproducens_SRB_521_5_I__.RAST.CDS.3053 or Intestinimonas_butyriciproducens_SRB_521_5_I__.RAST.CDS.2342. MetaNetX MNXR33771.
- 4-hydroxy-2-oxoglutarate(2-) <=> glyoxylate + Pyruvate in the cytoplasm. 2-dehydro-3-deoxy-phosphogluconate aldolase (EC 4.1.2.14), encoded by Intestinimonas_butyriciproducens_SRB_521_5_I__.RAST.CDS.222 and Intestinimonas_butyriciproducens_SRB_521_5_I__.RAST.CDS.222. MetaNetX MNXR1487.
- 5-Methylthio-5-deoxy-D-ribose 1-phosphate <=> 5-Methylthio-5-deoxy-D-ribulose 1-phosphate in the cytoplasm. 5-Methylthioribose-1-Phosphate Isomerase (EC 5.3.1.23), encoded by Intestinimonas_butyriciproducens_SRB_521_5_I__.RAST.CDS.1556. Rhea 19992; KEGG R04420; MetaNetX MNXR101759.
- NADP+ + L-proline <=> 1-Pyrroline-5-carboxylate + 2 H+ + NADPH in the cytoplasm. L-ProlineNADP+ 5-oxidoreductase (EC 1.5.1.2), encoded by Intestinimonas_butyriciproducens_SRB_521_5_I__.RAST.CDS.1725. MetaNetX MNXR7299.
- NAD+ + L-proline => 1-Pyrroline-5-carboxylate + 2 H+ + NADH in the cytoplasm. L-ProlineNAD+ 5-Oxidoreductase (EC 1.5.1.2, 1.5.99.8), encoded by Intestinimonas_butyriciproducens_SRB_521_5_I__.RAST.CDS.1725. Rhea 14108; KEGG R01248; MetaNetX MNXR102303.

Genes: Intestinimonas_butyriciproducens_SRB_521_5_I__.RAST.CDS.1314, Intestinimonas_butyriciproducens_SRB_521_5_I__.RAST.CDS.1315, Intestinimonas_butyriciproducens_SRB_521_5_I__.RAST.CDS.3322, Intestinimonas_butyriciproducens_SRB_521_5_I__.RAST.CDS.2842, Intestinimonas_butyriciproducens_SRB_521_5_I__.RAST.CDS.222, Intestinimonas_butyriciproducens_SRB_521_5_I__.RAST.CDS.1467, Intestinimonas_butyriciproducens_SRB_521_5_I__.RAST.CDS.2590, Intestinimonas_butyriciproducens_SRB_521_5_I__.RAST.CDS.2376, Intestinimonas_butyriciproducens_SRB_521_5_I__.RAST.CDS.3053, Intestinimonas_butyriciproducens_SRB_521_5_I__.RAST.CDS.2342, Intestinimonas_butyriciproducens_SRB_521_5_I__.RAST.CDS.2811, Intestinimonas_butyriciproducens_SRB_521_5_I__.RAST.CDS.2810, Intestinimonas_butyriciproducens_SRB_521_5_I__.RAST.CDS.1556, Intestinimonas_butyriciproducens_SRB_521_5_I__.RAST.CDS.1313, Intestinimonas_butyriciproducens_SRB_521_5_I__.RAST.CDS.1725